Organism: Vitis vinifera
Source: GrapeCyc enzyme list, placed on PMN pathways by enzyme name (computationally predicted pathway/genome database)

Reaction steps:
1. (2E,6E)-farnesyl diphosphate => (E,E)-α-farnesene + diphosphate (EC 4.2.3.46)
   enzyme: (E,E)-alpha-farnesene synthase, encoded by Vitvi10g01600, Vitvi10g02193, Vitvi10g04194, Vitvi10g04280, Vitvi10g04281, Vitvi10g04282
2. (2E,6E)-farnesyl diphosphate => (E)-β-farnesene + diphosphate (EC 4.2.3.47)
   no enzyme is linked to this step in the database
3. (2E,6E)-farnesyl diphosphate => (Z,E)-α-farnesene + diphosphate (EC 4.2.3)
   no enzyme is linked to this step in the database
   follows step 1

Genes (6): Vitvi10g01600, Vitvi10g02193, Vitvi10g04194, Vitvi10g04280, Vitvi10g04281, Vitvi10g04282

This is the pathway farnesene biosynthesis

Identifier: PWY-5725
Pathway class: Generation of Precursor Metabolites and Energy; Sesquiterpenoid Biosynthesis
Linked pathways: (2E,6E)-farnesyl diphosphate -> trans, trans-farnesyl diphosphate biosynthesis
Evidence in the reference record: experimental
References: PMID 15918888

Summary (from the reference record of this pathway):
Farnesenes are a group of closely related sesquiterpenoids and occur as α- and β- isomers. The α-farnesene can exist in four isomeric forms, (E,E)-α-farnesene, (E,Z), (Z,Z), and (Z,E)-α-farnesene, of these, the most abundant one is (E,E)-alpha;-farnesene. (E,E)-α-farnesene is produced by a number of plant tissues in response to herbivory, wounding, pathogen and general defense [PMID 15896363] and it is emitted as an attractant in codling moth and is a sex pheromone in mice [PMID 1798765]. There is also evidence for differential levels of α-farnesene emissions from the flowers of various ecotypes of Arabidopsis, but it is unclear whether this is the E,E or E,Z form of the compound [PMID 15918888]. (E)-β-farnesene is regarded as an alarm pheromone of aphids and wild potato (S. barthaultii) releases this compound from its trichomes as a defense against aphids. This compound can also be detected in the set of volatiles emitted from Arabidopsis flowers [PMID 15918888]. Biosynthesis of (E,E)-α-farnesene has been extensively studied in apples as they result in a serious physiological condition called scald, affecting the commercial aspects of fruit storage and saleability [PMID 14740213]. Accumulation of (E,E)-α-farnesene is in the the epidermal and hypodermal cell layers of fruits, and high levels are reported in the epicuticular coating of scald-susceptible apples during the first weeks of storage [PMID 14740213]. Farnesenes are synthesized via the mevalonate pathway I through trans, trans-farnesyl diphosphate biosynthesis and the final rate limiting enzyme (farnesene synthase) converts (2E,6E)-farnesyl diphosphate into farnesene.
